Nucleotide Metabolism in Seinonella peptonophila DSM 44666
Subsystem of EMBL GEMs Seinonella peptonophila DSM 44666, a genome-scale metabolic model of Seinonella peptonophila DSM 44666. It holds 3 reactions and 3 genes.
The model file names no subsystems; reactions are grouped by the subsystem or pathway that their identifiers have in BiGG, VMH, KEGG or MetaCyc, so a group may be only a fragment of its pathway.

1. Adenylate kinase (Inorganic triphosphate) (ADK2), EC 2.7.4.3
   AMP + Inorganic triphosphate ⇌ ADP + Diphosphate  (cytosol)
   Genes: WP_073155199.1

2. CTP synthase  NH3 (CTPS1), EC 6.3.4.2
   ATP + Ammonium + UTP → ADP + CTP + 2 H+ + Phosphate  (cytosol)
   Genes: WP_073154853.1

3. 5-Methylcytosine aminohydrolase (MCSNAH), EC 3.5.4.1
   H+ + H2O + 5-Methylcytosine ⇌ Ammonium + Thymine  (cytosol)
   Genes: WP_073154545.1